Vitamin E biosynthesis

Organism: Brassica rapa
Source: Plant Reactome R-BRA-1119287; GO: vitamin E biosynthetic process (GO:0010189)

Inferred computationally, by protein orthology, from the curated rice pathway; names of forms and residue numbers follow that pathway's proteins.

Part of: Cofactor biosyntheses

Steps (the source gives no order):

1. Conversion of HPP to HGTA
HPP + O2 -> CO2 + HGTA
Location: cytosol
Catalysed by: Homologues of 4-hydroxylphenyl pyruvate dehydrogenase/glyoxalase family protein, 4-hydroxyphenylpyruvate dioxygenase activity (EC 1.13.11.27)
Where:
  HPP = 3-(4-hydroxyphenyl)pyruvate
  HGTA = homogentisate
  Homologues of 4-hydroxylphenyl pyruvate dehydrogenase/glyoxalase family protein = any of A09p081000.1_BraROA, A10g503730.1_BraROA, A08g506790.1_BraROA
Follows, from another pathway: Tyrosine aminotransferase (in tyrosine degradation I)
Leads on, in another pathway, to: Homogentisate 1,2-dioxygenase (in tyrosine degradation I)

2. Conversion of MPBQ to DMPBQ
2-methyl-6-phytyl-1,4-benzoquinone + AdoMet -> 2,3-dimethyl-6-phytyl-1,4-benzoquinone + AdoHcy
Location: chloroplast stroma
Catalysed by: A07p032650.1_BraROA [chloroplast inner membrane], methyltransferase activity (EC 2.1.1)
Where:
  2-methyl-6-phytyl-1,4-benzoquinone = (R,R)-2-methyl-6-phytylhydroquinone
  AdoMet = S-adenosyl-L-methionine zwitterion
  2,3-dimethyl-6-phytyl-1,4-benzoquinone = (R,R)-2,3-dimethyl-6-phytylhydroquinone
  AdoHcy = S-adenosyl-L-homocysteine zwitterion

3. Conversion of gamma-tocopherol to alpha-tocopherol
AdoMet + gamma-tocopherol -> AdoHcy + alpha-tocopherol
Location: chloroplast stroma
Where:
  alpha-tocopherol = (R,R,R)-alpha-tocopherol

4. Conversion of delta-tocopherol to beta-tocopherol
delta-tocopherol + AdoMet -> beta-tocopherol + AdoHcy
Location: chloroplast stroma
Catalysed by: Homologues of delta-tocopherol methyltransferase, tocopherol C-methyltransferase activity (EC 2.1.1.95)
Where:
  Homologues of delta-tocopherol methyltransferase = any of A02p019270.1_BraROA, A02p032600.1_BraROA

Genes (6): A02p019270.1_BraROA, A02p032600.1_BraROA, A07p032650.1_BraROA, A08g506790.1_BraROA, A09p081000.1_BraROA, A10g503730.1_BraROA